5-phospho-alpha-D-ribose 1-diphosphate biosynthesis in Streptomyces griseoluteus

Class: Metabolic intermediate biosynthesis. Proteins placed by automatic annotation (unreviewed entries).

Sub-pathway: 5-phospho-alpha-D-ribose 1-diphosphate from D-ribose 5-phosphate (route I)
Step 1 of 1: ribose-phosphate diphosphokinase (EC 2.7.6.1). Genes: prs (E5082_15205, A0A4Z1DK80)
  D-ribose 5-phosphate + ATP = 5-phospho-alpha-D-ribose 1-diphosphate + AMP + H(+) [RHEA:15609]
